Pathway: Aminobenzoate degradation - Nocardia iowensis
KEGG pathway nie00627
Organism: Nocardia iowensis (Prokaryotes > Bacteria > Actinomycetota > Nocardia)
The steps and any description are KEGG's general ones. This genome's genes are matched to them by orthology.
Class: Metabolism > Xenobiotics biodegradation and metabolism

Reactions
- Anthranilate => Anthraniloyl-CoA. ATP + Anthranilate + CoA <=> AMP + Diphosphate + Anthraniloyl-CoA (R00982, EC 6.2.1.32). Catalysed by 2-aminobenzoate-CoA ligase: KV110_14365.
- Anthraniloyl-CoA => 2-Amino-5-oxocyclohex-1-enecarbonyl-CoA. Anthraniloyl-CoA + Oxygen + 2 NADH + 2 H+ <=> 2-Amino-5-oxocyclohex-1-enecarbonyl-CoA + H2O + 2 NAD+ (R03998, EC 1.14.13.40). Catalysed by anthraniloyl-CoA monooxygenase: KV110_14390.
- Anthraniloyl-CoA => 2-Amino-5-oxocyclohex-1-enecarbonyl-CoA. Anthraniloyl-CoA + Oxygen + 2 NADPH + 2 H+ <=> 2-Amino-5-oxocyclohex-1-enecarbonyl-CoA + H2O + 2 NADP+ (R03999, EC 1.14.13.40). Catalysed by anthraniloyl-CoA monooxygenase: KV110_14390.
- Benzoyl phosphate => Benzoate. Benzoyl phosphate + H2O <=> Benzoate + Orthophosphate (R01421, EC 3.6.1.7). Catalysed by acylphosphatase: KV110_30300.
- 4-Hydroxybenzaldehyde => 4-Hydroxybenzoate. 4-Hydroxybenzaldehyde + NAD+ + H2O <=> 4-Hydroxybenzoate + NADH + H+ (R01293, EC 1.2.1.28). Catalysed by benzaldehyde dehydrogenase (NAD): KV110_16475.
- 4-Hydroxyphenylglyoxylate => 4-Hydroxybenzaldehyde. 4-Hydroxyphenylglyoxylate <=> 4-Hydroxybenzaldehyde + CO2 (R02672, EC 4.1.1.7). Catalysed by benzoylformate decarboxylase: KV110_15735.
- alpha-Oxo-benzeneacetic acid => Benzaldehyde. alpha-Oxo-benzeneacetic acid <=> Benzaldehyde + CO2 (R01764, EC 4.1.1.7). Catalysed by benzoylformate decarboxylase: KV110_15735.
- Benzaldehyde => Benzoate. Benzaldehyde + NAD+ + H2O <=> Benzoate + NADH + H+ (R01419, EC 1.2.1.28). Catalysed by benzaldehyde dehydrogenase (NAD): KV110_16475.
- Phenol => 4-Hydroxybenzoate. 4-Hydroxybenzoate <=> Phenol + CO2 (R01238, EC 4.1.1.61). Catalysed by vanillate/4-hydroxybenzoate decarboxylase subunit C: KV110_16470; flavin prenyltransferase: KV110_16480, KV110_24290; vanillate/4-hydroxybenzoate decarboxylase subunit D: KV110_16465.
- Crotonoyl-CoA => (S)-3-Hydroxybutanoyl-CoA. (S)-3-Hydroxybutanoyl-CoA <=> Crotonoyl-CoA + H2O (R03026, EC 4.2.1.17). Catalysed by enoyl-CoA hydratase: KV110_06660, KV110_28500, KV110_31125.
- Thiobenzamide => Thiobenzamide S-oxide. Thiobenzamide + Oxygen + NADPH + H+ <=> Thiobenzamide S-oxide + NADP+ + H2O (R07836, EC 1.14.13.-). Catalysed by monooxygenase: KV110_07390, KV110_22725, KV110_26575.
- Thiobenzamide S-oxide => Thiobenzamide S,S-dioxide. Thiobenzamide S-oxide + NADPH + H+ + Oxygen <=> Thiobenzamide S,S-dioxide + NADP+ + H2O (R07837, EC 1.14.13.-). Catalysed by monooxygenase: KV110_07390, KV110_22725, KV110_26575.
- Benzonitrile => Benzoate. Benzonitrile + 2 H2O <=> Benzoate + Ammonia (R05591, EC 3.5.5.1). Catalysed by nitrilase: KV110_32190.
- Benzamide => Benzoate. Benzamide + H2O <=> Benzoate + Ammonia (R05590, EC 3.5.1.4). Catalysed by amidase: KV110_02620, KV110_07570, KV110_08470, KV110_10225, KV110_18425, KV110_18990, KV110_26120, KV110_28260, KV110_35715.
